Organism: Oryzias sinensis. Proteins placed by automatic annotation (unreviewed entries).

Sub-pathway: dimethylallyl diphosphate from isopentenyl diphosphate
Step 1 of 1: isopentenyl-diphosphate Delta-isomerase (EC 5.3.3.2). Genes: ENSOSIG00000014559.1 (A0A8C7YFC7)
  isopentenyl diphosphate = dimethylallyl diphosphate [RHEA:23284]

Pathway: dimethylallyl diphosphate biosynthesis (isoprenoid biosynthesis) in Oryzias sinensis.
